L-arginine biosynthesis in Cyanoderma ruficeps

Class: Amino-acid biosynthesis. Proteins placed by automatic annotation (unreviewed entries).

Sub-pathway: L-arginine from L-ornithine and carbamoyl phosphate
Step 2 of 3: argininosuccinate synthase (EC 6.3.4.5). Genes: ENSCRFG00000000239.1 (A0A8C3NNS4)
  L-citrulline + L-aspartate + ATP = 2-(N(omega)-L-arginino)succinate + AMP + diphosphate + H(+) [RHEA:10932]

Not placed at a step:
Other members. Genes: ENSCRFG00000000217.1 (A0A8C3NQI1)
